long-chain fatty acid activation

Organism: Ricinus communis
Source: CastorbeanCyc enzyme list, placed on PMN pathways by enzyme name (computationally predicted pathway/genome database)

Identifier: PWY-5143
Synonyms: long-chain acyl-CoA synthetase pathway
Pathway class: Metabolite Activation; Fatty Acid and Lipid Biosynthesis
Evidence in the reference record: experimental

Summary (from the reference record of this pathway):
Acyl-CoA synthetases (ACS) are important in intracellular movements of fatty acids. Intracellular membranes are generally barriers of acyl-CoAs, thus fatty acid transport involves the generation of free fatty acids and subsequent activation to acyl-CoAs after crossing the membrane. Acyl-CoAs are substrates for the biosynthesis of seed storage lipids, membrane lipids, wax, cutin and suberin. In plant cells, ACS activity has been detected in plastids, oil bodies, peroxisomes, mitochondria, and the ER. The Arabidopsis genome has nine functional genes encoding acyl-CoA synthetase[PMID 12177484]. Genetic and biochemical evidence have sorted physiological roles for some of them. The plastidial LACS9 contributes to the activation of de novo synthesized fatty acids during their exporting from the chloroplast[PMID 12177483]. LACS6 and LACS7 are peroxisome-localized and are involved in fatty acids beta-oxidation (fatty acid β-oxidation II (peroxisome)) in the peroxisome[PMID 12366803]. LACS2 is required for cutin biosynthesis (cutin biosynthesis). LACS2 was shown to activate the cutin monomer 16-hydroxypalmitate[PMID 14973169]. The resulted 16-hydroxypalmitoyl-CoA is a substrate for the second hydroxylation to yield another cutin monomer 10,16-dihydroxypalmitate.

Reactions in order:
1. a long-chain fatty acid + coenzyme A + ATP => a long-chain fatty acyl-CoA + diphosphate + AMP (EC 6.2.1.3; RXN-7904)
   enzyme: Very long-chain acyl-CoA synthetase, encoded by 44442.T000002, 29908.T000237, 29929.T000143, 30076.T000180, 30128.T000238, 30146.T000137, 29732.T000015, 30190.T000067, 29844.T000211, 29851.T000115, 35084.T000002, 27550.T000001

Genes (12): 44442.T000002, 29908.T000237, 29929.T000143, 30076.T000180, 30128.T000238, 30146.T000137, 29732.T000015, 30190.T000067, 29844.T000211, 29851.T000115, 35084.T000002, 27550.T000001
